Pathway: Cornified envelope formation - Cherax quadricarinatus (Australian red claw crayfish)
KEGG pathway cqd04382
Organism: Cherax quadricarinatus (Australian red claw crayfish) (Eukaryotes > Animals > other Arthropods > Crustaceans)
The steps and any description are KEGG's general ones. This genome's genes are matched to them by orthology.
Class: Organismal Systems > Development and regeneration

## Genes
- pyd (128696824): tight junction protein ZO-1 isoform X1 [K05701]
- shot (128689080): uncharacterized protein shot isoform X1 [K10382]
- LanA (138855163): laminin subunit alpha isoform X1 [K06240]
- 128703580: collagen alpha-2(IV) chain [K06237]
- 128703599: collagen alpha-2(IV) chain-like [K06237]
- 138851738: collagen alpha-5(IV) chain-like [K06237]
- 128686968: hemocyte protein-glutamine gamma-glutamyltransferase [K05619; EC 2.3.2.13]
- Tg (128688015): annulin [K05619; EC 2.3.2.13]
- 128698091: hemocyte protein-glutamine gamma-glutamyltransferase [K05619; EC 2.3.2.13]
- 128698092: hemocyte protein-glutamine gamma-glutamyltransferase [K05619; EC 2.3.2.13]
- 128699866: hemocyte protein-glutamine gamma-glutamyltransferase [K05619; EC 2.3.2.13]
- 128697877: very long chain fatty acid elongase 4 [K10249; EC 2.3.1.199]
- 128684514: long-chain fatty acid transport protein 4 [K08745; EC 6.2.1.-]
- 128694663: long-chain fatty acid transport protein 4 isoform X1 [K08745; EC 6.2.1.-]
- Spt-I (128687259): serine palmitoyltransferase 1 isoform X1 [K00654; EC 2.3.1.50]
- lace (128696739): serine palmitoyltransferase 2 isoform X1 [K00654; EC 2.3.1.50]
- Kdsr (128699827): 3-ketodihydrosphingosine reductase [K04708; EC 1.1.1.102]
- GlcT (128695387): ceramide glucosyltransferase isoform X1 [K00720; EC 2.4.1.80]
- 128686355: allene oxide synthase-lipoxygenase protein isoform X1 [K18684; EC 4.2.1.152, 5.4.4.7]
- 128688483: putative glucosylceramidase 4 [K01201; EC 3.2.1.45]
- 128688533: lysosomal acid glucosylceramidase-like [K01201; EC 3.2.1.45]
- 128688620: lysosomal acid glucosylceramidase [K01201; EC 3.2.1.45]
- 128688622: lysosomal acid glucosylceramidase [K01201; EC 3.2.1.45]
- 128688625: lysosomal acid glucosylceramidase [K01201; EC 3.2.1.45]
- 128693235: lysosomal acid glucosylceramidase [K01201; EC 3.2.1.45]
- 128701937: lysosomal acid glucosylceramidase isoform X3 [K01201; EC 3.2.1.45]
- 128703213: lysosomal acid glucosylceramidase-like [K01201; EC 3.2.1.45]
- 128703785: non-lysosomal glucosylceramidase [K17108; EC 3.2.1.45]
- 128696339: serine/threonine-protein phosphatase 2A catalytic subunit beta isoform [K04382; EC 3.1.3.16]
- mts (128701041): serine/threonine-protein phosphatase 2A catalytic subunit beta isoform [K04382; EC 3.1.3.16]
- Pp2A-29B (128684240): serine/threonine-protein phosphatase 2A 65 kDa regulatory subunit A alpha isoform isoform X1 [K03456]
- wdb (128686299): serine/threonine-protein phosphatase 2A 56 kDa regulatory subunit epsilon isoform [K11584]
- 128696182: serine/threonine-protein phosphatase 2A 56 kDa regulatory subunit gamma isoform isoform X1 [K11584]
- 128684126: furin-like protease kpc-1 isoform X1 [K01349; EC 3.4.21.75]
- Fur2 (128685955): furin-like protease 2 isoform X1 [K01349; EC 3.4.21.75]
- 128705293: furin-like protease kpc-1 isoform X1 [K01349; EC 3.4.21.75]
- 128685347: bleomycin hydrolase [K01372; EC 3.4.22.40]
